Vesicle trafficking > post-Golgi trafficking > clathrin coated vesicle (CCV) machinery > TPLATE cargo co-adaptor complex > component EH
Oryza sativa ssp. japonica, MapMan bin assignment (PLAZA 5.0)

Identifier: 22.3.1.7.7
Parent bin: Vesicle trafficking > post-Golgi trafficking > clathrin coated vesicle (CCV) machinery > TPLATE cargo co-adaptor complex

Genes assigned to this bin (2):
- LOC4331503 (epidermal growth factor receptor substrate 15)
- LOC4342134 (uncharacterized calcium-binding protein C800.10c)
